MapMan bin: Cell cycle organisation > DNA replication > telomere replication > telomerase ribonucleoprotein complex > associated TERT:POT-interacting component ARM
Species: Brassica rapa
Database: MapMan bin assignment (PLAZA 5.0)
Identifier: 13.2.5.1.3
Parent bin: Cell cycle organisation > DNA replication > telomere replication > telomerase ribonucleoprotein complex

Genes assigned to this bin (1):
- BraA01t00432Z
